# GABAergic synapse - Petaurus breviceps papuanus (sugar glider)
KEGG pathway pbrv04727
Organism: Petaurus breviceps papuanus (sugar glider) (Eukaryotes > Animals > Mammals > other Metatheria)
Projected from a reference pathway through KEGG orthologs, so not all of it need apply to this organism.
Class: Organismal Systems > Nervous system

## Interactions and regulation (reference wiring, genes placed by orthology)
  Key: -> activation, -| inhibition, => induced expression, =| repressed expression, --- binding, -+- dissociation, ..> indirect effect, -/- lost interaction, ... state change.
  GABRA3 group (GABRA3, GABRA5, GABRA6, GABRA1, GABRA2, GABRA4, GABRB3, GABRB2, GABRB1, GABRD, GABRG3, GABRG2, GABRG1, GABRP, GABRQ, 138142143 [GABRE]) --- PLCL1
  GABARAPL2/GABARAPL1/GABARAP --- GABRA3 group
  GABRA3 group --- 138152432 [NSF]
  4-Aminobutanoate -> GABBR1/GABBR2; GABRA3 group; GABRR1/GABRR3/138143850 [GABRR]
  GABBR1/GABBR2 -> GNAI3 group (GNAI3, GNAI2, GNAO1, GNB1, GNB5, GNG3, GNG4, GNG5, GNG7, GNG8, GNG10, GNG14, GNG12, GNG13, GNGT1, GNGT2, 138175881 [GNAI], 138176031 [GNAI], 138158300 [GNG11], 138164873 [GNG12])
  GNAI3 group -| ADCY1 group (ADCY1, ADCY2, ADCY3, ADCY4, ADCY5, ADCY7, ADCY8, ADCY9); CACNA1A/CACNA1B
  ADCY1 group -> 3',5'-Cyclic AMP
  3',5'-Cyclic AMP -> PRKACA/PRKACB
  GABRA3 group --- GPHN
  GNAI3 group -> KCNJ6
  GNAI3 group -| CACNA1A group (CACNA1A, CACNA1B, CACNA1C, CACNA1D, CACNA1F, CACNA1S)

## Genes
  GLS (138147614): glutaminase [K01425; EC 3.5.1.2]
  GLS2 (138154685): glutaminase [K01425; EC 3.5.1.2]
  GAD1 (138155430): glutamate decarboxylase [K01580; EC 4.1.1.15]
  GAD2 (138159953): glutamate decarboxylase [K01580; EC 4.1.1.15]
  138171308: glutamate decarboxylase [K01580; EC 4.1.1.15]
  GLUL (138150972): glutamine synthetase [K01915; EC 6.3.1.2]
  PRKCA (138152611): (RefSeq) protein kinase C alpha type isoform X1 [K02677; EC 2.7.11.13]
  CACNA1A (138157405): voltage-dependent calcium channel P/Q type alpha-1A [K04344]
  PRKACA (138157385): (RefSeq) cAMP-dependent protein kinase catalytic subunit alpha isoform X1 [K04345; EC 2.7.11.11]
  PRKACB (138166178): (RefSeq) cAMP-dependent protein kinase catalytic subunit beta isoform X1 [K04345; EC 2.7.11.11]
  GNG14 (138157430): guanine nucleotide-binding protein G(I)/G(S)/G(O) subunit gamma-12 [K04347]
  138164873: guanine nucleotide-binding protein G(I)/G(S)/G(O) subunit gamma-12 [K04347]
  GNG12 (138165248): guanine nucleotide-binding protein G(I)/G(S)/G(O) subunit gamma-12 [K04347]
  GNAO1 (138157019): guanine nucleotide-binding protein G(o) subunit alpha [K04534]
  GNB1 (138154634): guanine nucleotide-binding protein G(I)/G(S)/G(T) subunit beta-1 [K04536]
  GNB5 (138169004): guanine nucleotide-binding protein subunit beta-5 [K04539]
  GNG3 (138144681): guanine nucleotide-binding protein G(I)/G(S)/G(O) subunit gamma-3 [K04540]
  GNG4 (138143601): guanine nucleotide-binding protein G(I)/G(S)/G(O) subunit gamma-4 [K04541]
  GNG5 (138166177): guanine nucleotide-binding protein G(I)/G(S)/G(O) subunit gamma-5 [K04542]
  GNG7 (138152994): guanine nucleotide-binding protein G(I)/G(S)/G(O) subunit gamma-7 [K04543]
  GNG8 (138161974): guanine nucleotide-binding protein G(I)/G(S)/G(O) subunit gamma-8 [K04544]
  GNG10 (138158949): guanine nucleotide-binding protein G(I)/G(S)/G(O) subunit gamma-10 [K04545]
  138158300: guanine nucleotide-binding protein G(I)/G(S)/G(O) subunit gamma-11 [K04546]
  GNG13 (138177362): guanine nucleotide-binding protein G(I)/G(S)/G(O) subunit gamma-13 [K04547]
  GNGT1 (138158487): guanine nucleotide-binding protein G(T) subunit gamma-T1 [K04548]
  GNGT2 (138143162): guanine nucleotide-binding protein G(I)/G(S)/G(O) subunit gamma-T2 [K04549]
  GABBR1 (138149919): gamma-aminobutyric acid type B receptor [K04615]
  GABBR2 (138158561): gamma-aminobutyric acid type B receptor [K04615]
  GNAI3 (138162902): guanine nucleotide-binding protein G(i) subunit alpha [K04630]
  GNAI2 (138167068): guanine nucleotide-binding protein G(i) subunit alpha [K04630]
  138175881: guanine nucleotide-binding protein G(i) subunit alpha [K04630]
  138176031: guanine nucleotide-binding protein G(i) subunit alpha [K04630]
  CACNA1B (138149548): voltage-dependent calcium channel N type alpha-1B [K04849]
  CACNA1C (138165915): voltage-dependent calcium channel L type alpha-1C [K04850]
  CACNA1D (138158247): voltage-dependent calcium channel L type alpha-1D [K04851]
  CACNA1F (138157433): voltage-dependent calcium channel L type alpha-1F [K04853]
  CACNA1S (138151065): voltage-dependent calcium channel L type alpha-1S [K04857]
  KCNJ6 (138151490): potassium inwardly-rectifying channel subfamily J member 6 [K05000]
  SLC6A1 (138158052): solute carrier family 6 (neurotransmitter transporter, GABA) member 1 [K05034]
  SLC6A11 (138158053): solute carrier family 6 (neurotransmitter transporter, GABA) member 11 [K05044]
  SLC6A12 (138165935): solute carrier family 6 (neurotransmitter transporter, betaine/GABA) member 12 [K05045]
  SLC6A13 (138165934): solute carrier family 6 (neurotransmitter transporter, GABA) member 13 [K05046]
  GABRA3 (138142115): gamma-aminobutyric acid receptor subunit alpha [K05175]
  GABRA5 (138149729): gamma-aminobutyric acid receptor subunit alpha [K05175]
  GABRA6 (138172543): gamma-aminobutyric acid receptor subunit alpha [K05175]
  GABRA1 (138172695): gamma-aminobutyric acid receptor subunit alpha [K05175]
  GABRA2 (138174974): gamma-aminobutyric acid receptor subunit alpha [K05175]
  GABRA4 (138174975): gamma-aminobutyric acid receptor subunit alpha [K05175]
  GABRB3 (138149730): gamma-aminobutyric acid receptor subunit beta [K05181]
  GABRB2 (138172697): gamma-aminobutyric acid receptor subunit beta [K05181]
  GABRB1 (138174979): gamma-aminobutyric acid receptor subunit beta [K05181]
  GABRD (138153836): gamma-aminobutyric acid receptor subunit delta [K05184]
  138142143: gamma-aminobutyric acid receptor subunit epsilon [K05185]
  GABRG3 (138149727): gamma-aminobutyric acid receptor subunit gamma [K05186]
  GABRG2 (138172694): gamma-aminobutyric acid receptor subunit gamma [K05186]
  GABRG1 (138174894): gamma-aminobutyric acid receptor subunit gamma [K05186]
  GABRP (138172515): gamma-aminobutyric acid receptor subunit pi [K05189]
  GABRR1 (138143847): gamma-aminobutyric acid receptor subunit rho [K05190]
  138143850: gamma-aminobutyric acid receptor subunit rho [K05190]
  GABRR3 (138171171): gamma-aminobutyric acid receptor subunit rho [K05190]
  GABRQ (138142116): gamma-aminobutyric acid receptor subunit theta [K05192]
  SRC (138142500): (RefSeq) proto-oncogene tyrosine-protein kinase Src isoform X1 [K05704; EC 2.7.10.2]
  138152432: vesicle-fusing ATPase [K06027; EC 3.6.4.6]
  ADCY1 (138166976): adenylate cyclase 1 [K08041; EC 4.6.1.1]
  ADCY2 (138152866): adenylate cyclase 2 [K08042; EC 4.6.1.1]
  ADCY3 (138149093): adenylate cyclase 3 [K08043; EC 4.6.1.1]
  ADCY4 (138168944): adenylate cyclase 4 [K08044; EC 4.6.1.1]
  ADCY5 (138143711): adenylate cyclase 5 [K08045; EC 4.6.1.1]
  ADCY7 (138157069): adenylate cyclase 7 [K08047; EC 4.6.1.1]
  ADCY8 (138156031): adenylate cyclase 8 [K08048; EC 4.6.1.1]
  ADCY9 (138175939): adenylate cyclase 9 [K08049; EC 4.6.1.1]
  GABARAPL2 (138160868): GABA(A) receptor-associated protein [K08341]
  GABARAPL1 (138171933): GABA(A) receptor-associated protein [K08341]
  GABARAP (138173951): GABA(A) receptor-associated protein [K08341]
  ABAT (138159268): 4-aminobutyrate aminotransferase / (S)-3-amino-2-methylpropionate transaminase [K13524; EC 2.6.1.19, 2.6.1.22]
  SLC38A2 (138165874): solute carrier family 38 (sodium-coupled neutral amino acid transporter), member 2 [K14207]
  SLC38A1 (138165822): solute carrier family 38 (sodium-coupled neutral amino acid transporter), member 1 [K14990]
  SLC38A5 (138177156): solute carrier family 38 (sodium-coupled neutral amino acid transporter), member 5 [K14992]
  SLC32A1 (138142472): solute carrier family 32 (vesicular inhibitory amino acid transporter) [K15015]
  PLCL1 (138147589): inactive phospholipase C-like protein 1 [K15375]
  GPHN (138157023): gephyrin [K15376; EC 2.10.1.1, 2.7.7.75]
  PRKCB (138175800): (RefSeq) protein kinase C beta type isoform X1 [K19662; EC 2.7.11.13]
  PRKCG (138173391): (RefSeq) protein kinase C gamma type [K19663; EC 2.7.11.13]
  SLC12A5 (138141842): solute carrier family 12 (potassium/chloride transporter), member 5 [K23967]
